A KEGG organism pathway
Organism: Mycolicibacter sinensis (Prokaryotes > Bacteria > Actinomycetota > Mycolicibacter)
Derived from the reference map by orthology, which does not show that the pathway is active here.

Reaction sequence 1 (genes listed for only part of it)
1) GTP => 2,5-Diamino-6-(5-phospho-D-ribosylamino)pyrimidin-4(3H)-one. GTP + 4 H2O <=> Formate + 2,5-Diamino-6-(5-phospho-D-ribosylamino)pyrimidin-4(3H)-one + 2 Orthophosphate (R00425, EC 3.5.4.25). Catalysed by 3,4-dihydroxy 2-butanone 4-phosphate synthase / GTP cyclohydrolase II: ribA2 (JDM601_2285).
2) 2,5-Diamino-6-(5-phospho-D-ribosylamino)pyrimidin-4(3H)-one => 5-Amino-6-(5'-phosphoribosylamino)uracil. 2,5-Diamino-6-(5-phospho-D-ribosylamino)pyrimidin-4(3H)-one + H2O <=> 5-Amino-6-(5'-phosphoribosylamino)uracil + Ammonia (R03459, EC 3.5.4.26). Catalysed by diaminohydroxyphosphoribosylaminopyrimidine deaminase / 5-amino-6-(5-phosphoribosylamino)uracil reductase: ribG (JDM601_2289).
3) 5-Amino-6-(5'-phosphoribosylamino)uracil => 5-Amino-6-(5'-phospho-D-ribitylamino)uracil. 5-Amino-6-(5'-phospho-D-ribitylamino)uracil + NADP+ <=> 5-Amino-6-(5'-phosphoribosylamino)uracil + NADPH + H+ (R03458, EC 1.1.1.193). Catalysed by diaminohydroxyphosphoribosylaminopyrimidine deaminase / 5-amino-6-(5-phosphoribosylamino)uracil reductase: ribG.
4) 5-Amino-6-(5'-phospho-D-ribitylamino)uracil => 5-Amino-6-(1-D-ribitylamino)uracil. Reaction R07280. No gene is listed for this step.
5) New starting compound: D-Ribulose 5-phosphate => L-3,4-Dihydroxybutan-2-one 4-phosphate. D-Ribulose 5-phosphate <=> L-3,4-Dihydroxybutan-2-one 4-phosphate + Formate (R07281, EC 4.1.99.12). Catalysed by 3,4-dihydroxy 2-butanone 4-phosphate synthase / GTP cyclohydrolase II: ribA2.
6) 5-Amino-6-(1-D-ribitylamino)uracil + L-3,4-Dihydroxybutan-2-one 4-phosphate => 6,7-Dimethyl-8-(D-ribityl)lumazine. 5-Amino-6-(1-D-ribitylamino)uracil + L-3,4-Dihydroxybutan-2-one 4-phosphate <=> 6,7-Dimethyl-8-(D-ribityl)lumazine + 2 H2O + Orthophosphate (R04457, EC 2.5.1.78). Catalysed by 6,7-dimethyl-8-ribityllumazine synthase: ribH (JDM601_2284).
7) 6,7-Dimethyl-8-(D-ribityl)lumazine => Riboflavin. 2 6,7-Dimethyl-8-(D-ribityl)lumazine <=> Riboflavin + 5-Amino-6-(1-D-ribitylamino)uracil (R00066, EC 2.5.1.9). Catalysed by riboflavin synthase: ribC (JDM601_2286).
8) Riboflavin => FMN. ATP + Riboflavin <=> ADP + FMN (R00549, EC 2.7.1.26). Catalysed by riboflavin kinase / FMN adenylyltransferase: ribF (JDM601_2538).
9) FMN => FAD. ATP + FMN <=> Diphosphate + FAD (R00161, EC 2.7.7.2). Catalysed by riboflavin kinase / FMN adenylyltransferase: ribF.

Further reactions
  Reduced FMN => Dimethylbenzimidazole. Reduced FMN + Oxygen <=> Dimethylbenzimidazole + D-Erythrose 4-phosphate + H2O (R09083, EC 1.13.11.79). Catalysed by 5,6-dimethylbenzimidazole synthase: JDM601_0303.

Name of this pathway: Riboflavin metabolism - Mycolicibacter sinensis
KEGG pathway mjd00740
Class: Metabolism > Metabolism of cofactors and vitamins
